Protoporphyrin-IX biosynthesis in Paraburkholderia humisilvae

Class: Porphyrin-containing compound metabolism. Proteins placed by automatic annotation (unreviewed entries).

Sub-pathway: 5-aminolevulinate from L-glutamyl-tRNA(Glu)
Step 1 of 2: glutamyl-tRNA reductase (EC 1.2.1.70). Genes: hemA (LMG29542_03623, A0A6J5DZW7)
  (S)-4-amino-5-oxopentanoate + tRNA(Glu) + NADP(+) = L-glutamyl-tRNA(Glu) + NADPH + H(+) [RHEA:12344]
Step 2 of 2: glutamate-1-semialdehyde 2,1-aminomutase (EC 5.4.3.8). Genes: hemL (LMG29542_00083, A0A6J5CY90)
  (S)-4-amino-5-oxopentanoate = 5-aminolevulinate [RHEA:14265]

Sub-pathway: coproporphyrinogen-III from 5-aminolevulinate
Step 1 of 4: porphobilinogen synthase (EC 4.2.1.24). Genes: hemB (LMG29542_03530, A0A6J5DYM0)
  2 5-aminolevulinate = porphobilinogen + 2 H2O + H(+) [RHEA:24064]
Step 2 of 4: hydroxymethylbilane synthase (EC 2.5.1.61). Genes: hemC (LMG29542_06147, A0A6J5EWX6)
  4 porphobilinogen + H2O = hydroxymethylbilane + 4 NH4(+) [RHEA:13185]
Step 4 of 4: uroporphyrinogen decarboxylase (EC 4.1.1.37). Genes: hemE (LMG29542_05075, A0A6J5EFY9)
  uroporphyrinogen III + 4 H(+) = coproporphyrinogen III + 4 CO2 [RHEA:19865]

Sub-pathway: protoporphyrinogen-IX from coproporphyrinogen-III (AdoMet route)
Step 1 of 1: coproporphyrinogen dehydrogenase (EC 1.3.98.3). Genes: hemN (LMG29542_00201, A0A6J5CZN4)
  coproporphyrinogen III + 2 S-adenosyl-L-methionine = protoporphyrinogen IX + 2 5'-deoxyadenosine + 2 L-methionine + 2 CO2 [RHEA:15425]

Sub-pathway: protoporphyrinogen-IX from coproporphyrinogen-III (O2 route)
Step 1 of 1: coproporphyrinogen oxidase (EC 1.3.3.3). Genes: hemF (LMG29542_02174, A0A6J5DI52)
  coproporphyrinogen III + O2 + 2 H(+) = protoporphyrinogen IX + 2 CO2 + 2 H2O [RHEA:18257]

Sub-pathway: protoporphyrin-IX from protoporphyrinogen-IX
Step 1 of 1. Genes: LMG29542_04695 (A0A6J5EAZ0)
  protoporphyrinogen IX + 3 A = protoporphyrin IX + 3 AH2 [RHEA:62000]

Not placed at a step:
Other members. Genes: LMG29542_03600 (A0A6J5E379)
